Organism: Brassica oleracea var. oleracea
Source: Boleracea_oleraceaCyc enzyme list, placed on PMN pathways by enzyme name (computationally predicted pathway/genome database)

Reactions in order:
1. S-adenosyl-L-methionine + L-methionine => S-adenosyl-L-homocysteine + S-methyl-L-methionine (EC 2.1.1.12)
   enzyme: methionine S-methyltransferase, encoded by Bo2g050960
   follows step 2
2. L-homocysteine + S-methyl-L-methionine => 2 L-methionine + H+ (EC 2.1.1.10)
   enzyme: homocysteine S-methyltransferase, encoded by Bo7g082260, Bo4g097090, Bo5g094570, Bo8g098570

Genes (5): Bo2g050960, Bo7g082260, Bo4g097090, Bo5g094570, Bo8g098570

The pathway described above is: S-methyl-L-methionine cycle

Identifier: PWY-5441
Synonyms: SMM cycle
Pathway class: L-methionine Salvage
Evidence in the reference record: experimental
References: PMID 12692340, 10747987

Summary (from the reference record of this pathway):
S-methylmethionine (SMM) is synthesized from methionine by methionine S-methyltransferase (MMT), a unique enzyme to plants. SMM has been hypothesized to be an essential methyl donor or transport form of sulfur. These remain to be tested. The SMM cycle has been hypothesized to rectify overshoots in the conversion of free methionine required for protein biosynthesis to adenosylmethionine in the SAM cycle (S-adenosyl-L-methionine cycle II) by providing a way to convert the methionine moiety locked up in adenosylmethionine back to free methionine. Alternatively, the SMM cycle has been hypothesized to regulate the cellular adenosylmethionine level hence the methylation ratio. Characterization of an Arabidopsis MMT knock-out mutant, which has a significant higher level of adenosylmethionine content and unaltered free methionine pool, indicates the SMM cycle contributes to regulation of cellular methylation ratio rather than preventing depletion of free methionine. SMM cycle operates through out the plant, and consumes one-half of the adenosylmethionine produced in the Arabidopsis leaves.
